Organism: Actinomadura mexicana. Proteins placed by automatic annotation (unreviewed entries).

Sub-pathway: 5-phospho-alpha-D-ribose 1-diphosphate from D-ribose 5-phosphate (route I)
Step 1 of 1: ribose-phosphate diphosphokinase (EC 2.7.6.1). Genes: prs (SAMN06265355_103275, A0A238WTQ7)
  D-ribose 5-phosphate + ATP = 5-phospho-alpha-D-ribose 1-diphosphate + AMP + H(+) [RHEA:15609]

Pathway: 5-phospho-alpha-D-ribose 1-diphosphate biosynthesis (metabolic intermediate biosynthesis) in Actinomadura mexicana.
